Pyridoxal 5'-phosphate salvage in Actinocatenispora comari

Class: Cofactor metabolism. Proteins placed by automatic annotation (unreviewed entries).

Sub-pathway: pyridoxal 5'-phosphate from pyridoxine 5'-phosphate
Step 1 of 1: pyridoxal 5'-phosphate synthase (EC 1.4.3.5). Genes: pdxH (NUM_50080, A0A8J4EQF2)
  pyridoxine 5'-phosphate + O2 = pyridoxal 5'-phosphate + H2O2 [RHEA:15149]
  pyridoxamine 5'-phosphate + O2 + H2O = pyridoxal 5'-phosphate + H2O2 + NH4(+) [RHEA:15817]
